Histidine metabolism in Williamsia sterculiae CPCC 203464
Subsystem of EMBL GEMs Williamsia sterculiae CPCC 203464, a genome-scale metabolic model of Williamsia sterculiae CPCC 203464. It holds 11 reactions and 13 genes.
The model file names no subsystems; reactions are grouped by the subsystem or pathway that their identifiers have in BiGG, VMH, KEGG or MetaCyc, so a group may be only a fragment of its pathway.

1. Allantoate amidinohydrolase  reversible, EC 3.5.3.4
   Allantoate + H2O <-> (-)-Ureidoglycolate + Urea  (cytosol)
   Genes: WP_076475854.1

2. Phosphoribosylpyrophosphate synthetase, EC 2.7.6.1
   ATP + Alpha-D-Ribose 5-phosphate <-> AMP + H+ + 5-Phospho-alpha-D-ribose 1-diphosphate  (cytosol)
   Genes: WP_076476770.1

3. ATP phosphoribosyltransferase, EC 2.4.2.17
   ATP + 5-Phospho-alpha-D-ribose 1-diphosphate -> Diphosphate + 1-(5-Phosphoribosyl)-ATP  (cytosol)
   Genes: WP_076477937.1

4. Phosphoribosyl-ATP pyrophosphatase, EC 3.6.1.31
   H2O + 1-(5-Phosphoribosyl)-ATP -> H+ + Diphosphate + 1-(5-Phosphoribosyl)-AMP  (cytosol)
   Genes: WP_076477935.1

5. Phosphoribosyl-AMP cyclohydrolase, EC 3.5.4.19
   H2O + 1-(5-Phosphoribosyl)-AMP -> 1-(5-Phosphoribosyl)-5-[(5-phosphoribosylamino)methylideneamino]imidazole-4-carboxamide  (cytosol)
   Genes: WP_076482311.1

6. 1-(5-phosphoribosyl)-5-[(5-phosphoribosylamino)methylideneamino)imidazole-4-carboxamide isomerase, EC 5.3.1.16
   1-(5-Phosphoribosyl)-5-[(5-phosphoribosylamino)methylideneamino]imidazole-4-carboxamide <-> 5-[(5-phospho-1-deoxyribulos-1-ylamino)methylideneamino]-1-(5-phosphoribosyl)imidazole-4-carboxamide  (cytosol)
   Genes: WP_076482317.1

7. Imidazole-glycerol-3-phosphate synthase, EC 4.1.3.-
   L-Glutamine + 5-[(5-phospho-1-deoxyribulos-1-ylamino)methylideneamino]-1-(5-phosphoribosyl)imidazole-4-carboxamide -> 5-Amino-1-(5-Phospho-D-ribosyl)imidazole-4-carboxamide + D-erythro-1-(Imidazol-4-yl)glycerol 3-phosphate + L-Glutamate + H+  (cytosol)
   Genes: WP_076482313.1

8. Imidazoleglycerol-phosphate dehydratase, EC 4.2.1.19
   D-erythro-1-(Imidazol-4-yl)glycerol 3-phosphate -> H2O + 3-(Imidazol-4-yl)-2-oxopropyl phosphate  (cytosol)
   Genes: WP_076482323.1

9. Histidinol-phosphate transaminase, EC 2.6.1.9
   L-Glutamate + 3-(Imidazol-4-yl)-2-oxopropyl phosphate -> 2-Oxoglutarate + L-Histidinol phosphate  (cytosol)
   Genes: WP_076478995.1 or WP_076482325.1 or WP_083709900.1

10. Histidinol-phosphatase, EC 3.1.3.15
   H2O + L-Histidinol phosphate -> L-Histidinol + Phosphate  (cytosol)
   Genes: WP_076479645.1

11. Histidinol dehydrogenase, EC 1.1.1.23
   H2O + L-Histidinol + 2 NAD+ -> 3 H+ + L-Histidine + 2 NADH  (cytosol)
   Genes: WP_076482326.1